Gut microbiome atlas model msp_1712: Phenylalanine, tyrosine and tryptophan biosynthesis
Organism: unclassified Clostridiales 3 (metagenomic species pangenome msp_1712)
13 reactions.
The model file names no subsystems; reactions are grouped by the subsystem or pathway that their identifiers have in BiGG, VMH, KEGG or MetaCyc, so a group may be only a fragment of its pathway.

1. L-Serine hydro-lyase (adding indoleglycerol-phosphate), EC 4.2.1.20
   L-Serine + indol => H2O + L-Tryptophan  (cytosol)

2. L-Arogenate hydro-lyase (decarboxylating), EC 4.2.1.51, 4.2.1.91
   H+ + Pretyrosine => H2O + CO2 + L-Phenylalanine  (cytosol)

3. Phosphoenolpyruvate:D-erythrose-4-phosphate, EC 2.5.1.54, 4.1.2.15
   H2O + Phosphoenolpyruvate + D-Erythrose4-phosphate => Phosphate + H+ + DAHP  (cytosol)

4. 2-Dehydro-3-deoxy-D-arabino-heptonate 7-phosphate phosphate-lyase, EC 4.2.3.4, 4.6.1.3
   DAHP => Phosphate + H+ + 5-Dehydroquinate  (cytosol)

5. 3-Dehydroquinate hydro-lyase, EC 4.2.1.10
   5-Dehydroquinate => H2O + 3-Dehydroshikimate  (cytosol)

6. Shikimate:NADP+ 5-oxidoreductase, EC 1.1.1.25, 1.1.1.282
   NADP + Shikimate <=> NADPH + H+ + 3-Dehydroshikimate  (cytosol)

7. (1S,2R)-1-C-(indol-3-yl)glycerol 3-phosphate, EC 4.1.2.8, 4.2.1.20
   Glyceraldehyde3-phosphate + indol => Indoleglycerol phosphate  (cytosol)

8. ATP:shikimate 3-phosphotransferase, EC 2.7.1.71
   ATP + Shikimate => ADP + 3-phosphoshikimate  (cytosol)

9. Phosphoenolpyruvate:3-phosphoshikimate, EC 2.5.1.19
   Phosphoenolpyruvate + 3-phosphoshikimate <=> Phosphate + H+ + 5-O--1-Carboxyvinyl-3-phosphoshikimate  (cytosol)

10. 5-O-(1-Carboxyvinyl)-3-phosphoshikimate phosphate-lyase, EC 4.2.3.5
   5-O--1-Carboxyvinyl-3-phosphoshikimate => Phosphate + H+ + Chorismate  (cytosol)

11. Chorismate pyruvatemutase, EC 5.4.99.5
   Chorismate => Prephenate  (cytosol)

12. Prephenate hydro-lyase (decarboxylating), EC 4.2.1.51, 4.2.1.91
   H+ + Prephenate => H2O + CO2 + Phenylpyruvate  (cytosol)

13. Prephenate:NAD+ oxidoreductase(decarboxylating), EC 1.3.1.12, 1.3.1.43, 1.3.1.52
   NAD + Prephenate => NADH + CO2 + p-hydroxyphenylpyruvate  (cytosol)